Transport, extracellular in Corynebacterium accolens ATCC 49725
Subsystem of AGORA2 Corynebacterium accolens ATCC 49725, a genome-scale metabolic model of Corynebacterium accolens ATCC 49725, version 2.01. It holds 116 reactions and 72 genes.

1. N-Acetyl-D-glucosamine transport via PEP:Pyr PTS, EC 2.7.1.69
   N-acetyl-D-glucosamine [extracellular space] + Phosphoenolpyruvate [cytosol] → N-acetyl-D-glucosamine 6-phosphate(2-) [cytosol] + Pyruvate [cytosol]
   Genes: HMPREF0276_RS06125 and unknown gene and HMPREF0276_RS00565 and HMPREF0276_RS00565

2. acetate transporter
   Acetate [extracellular space] ⇌ Acetate [cytosol]

3. Adenosylcobalamin transport via ABC system
   Adenosylcobalamin [extracellular space] + ATP [cytosol] + H2O [cytosol] → Adenosylcobalamin [cytosol] + ADP [cytosol] + H+ [cytosol] + phosphate [cytosol]
   Genes: unknown gene and HMPREF0276_RS02085 and unknown gene

4. L-alanyl-L-aspartate transport via ABC system
   L-alanyl-L-aspartate [extracellular space] + ATP [cytosol] + H2O [cytosol] → ADP [cytosol] + L-alanyl-L-aspartate [cytosol] + H+ [cytosol] + phosphate [cytosol]
   Genes: HMPREF0276_RS02270 or (HMPREF0276_RS02265 or HMPREF0276_RS04480) or HMPREF0276_RS04495 or (HMPREF0276_RS06455 or HMPREF0276_RS02260)

5. L-alanyl-L-glutamine transport via ABC system
   L-alanyl-L-glutamine [extracellular space] + ATP [cytosol] + H2O [cytosol] → ADP [cytosol] + L-alanyl-L-glutamine [cytosol] + H+ [cytosol] + phosphate [cytosol]
   Genes: HMPREF0276_RS02270 or (HMPREF0276_RS02265 or HMPREF0276_RS04480) or HMPREF0276_RS04495 or (HMPREF0276_RS02260 or HMPREF0276_RS06455)

6. L-alanyl-L-glutamate transport via ABC system
   L-alanyl-L-glutamate [extracellular space] + ATP [cytosol] + H2O [cytosol] → ADP [cytosol] + L-alanyl-L-glutamate [cytosol] + H+ [cytosol] + phosphate [cytosol]
   Genes: HMPREF0276_RS02270 or (HMPREF0276_RS04480 or HMPREF0276_RS02265) or HMPREF0276_RS04495 or (HMPREF0276_RS06455 or HMPREF0276_RS02260)

7. L-alanylglycine transport via ABC system
   L-alanylglycine [extracellular space] + ATP [cytosol] + H2O [cytosol] → ADP [cytosol] + L-alanylglycine [cytosol] + H+ [cytosol] + phosphate [cytosol]
   Genes: HMPREF0276_RS02270 or (HMPREF0276_RS02265 or HMPREF0276_RS04480) or HMPREF0276_RS04495 or (HMPREF0276_RS06455 or HMPREF0276_RS02260)

8. L-alanyl-L-histidine transport via ABC system
   L-alanyl-L-histidine [extracellular space] + ATP [cytosol] + H2O [cytosol] → ADP [cytosol] + L-alanyl-L-histidine [cytosol] + H+ [cytosol] + phosphate [cytosol]
   Genes: HMPREF0276_RS02270 or (HMPREF0276_RS04480 or HMPREF0276_RS02265) or HMPREF0276_RS04495 or (HMPREF0276_RS02260 or HMPREF0276_RS06455)

9. L-alanyl-L-leucine transport via ABC system
   L-alanyl-L-leucine [extracellular space] + ATP [cytosol] + H2O [cytosol] → ADP [cytosol] + L-alanyl-L-leucine [cytosol] + H+ [cytosol] + phosphate [cytosol]
   Genes: HMPREF0276_RS02270 or (HMPREF0276_RS02265 or HMPREF0276_RS04480) or HMPREF0276_RS04495 or (HMPREF0276_RS06455 or HMPREF0276_RS02260)

10. L-alanyl-L-threonine transport via ABC system
   L-alanyl-L-threonine [extracellular space] + ATP [cytosol] + H2O [cytosol] → ADP [cytosol] + L-alanyl-L-threonine [cytosol] + H+ [cytosol] + phosphate [cytosol]
   Genes: HMPREF0276_RS02270 or (HMPREF0276_RS04480 or HMPREF0276_RS02265) or HMPREF0276_RS04495 or (HMPREF0276_RS06455 or HMPREF0276_RS02260)

11. Alanine-Sodium symporter
   L-alanine [extracellular space] + Sodium [extracellular space] ⇌ L-alanine [cytosol] + Sodium [cytosol]
   Genes: HMPREF0276_RS04075

12. arbutin transport via PEP:Pyr PTS
   Arbutin [extracellular space] + Phosphoenolpyruvate [cytosol] → Arbutin 6-phosphate [cytosol] + Pyruvate [cytosol]
   Genes: HMPREF0276_RS06125 and HMPREF0276_RS10915 and unknown gene and HMPREF0276_RS10915 and HMPREF0276_RS10915

13. L-asparagine reversible transport via proton symport
   L-asparagine [extracellular space] + H+ [extracellular space] ⇌ L-asparagine [cytosol] + H+ [cytosol]

14. L-asparate transport via proton symport (3 H)
   L-aspartate [extracellular space] + 3 H+ [extracellular space] → L-aspartate [cytosol] + 3 H+ [cytosol]
   Genes: unknown gene and HMPREF0276_RS07020

15. Biotin transport via ABC system
   ATP [cytosol] + Biotin [extracellular space] + H2O [cytosol] → ADP [cytosol] + Biotin [cytosol] + H+ [cytosol] + phosphate [cytosol]
   Genes: HMPREF0276_RS06035

16. Calcium transport via proton antiport, irreversible
   calcium(2+) [extracellular space] + H+ [cytosol] → calcium(2+) [cytosol] + H+ [extracellular space]

17. Cob(1)alamin transport via ABC system, EC 3.6.3.33
   ATP [cytosol] + Cob(I)alamin [extracellular space] + H2O [cytosol] → ADP [cytosol] + Cob(I)alamin [cytosol] + H+ [cytosol] + phosphate [cytosol]
   Genes: unknown gene and HMPREF0276_RS02085 and unknown genes

18. Cob(II)alamin transport via ABC system
   ATP [cytosol] + Cob(II)alamin [extracellular space] + H2O [cytosol] → ADP [cytosol] + Cob(II)alamin [cytosol] + H+ [cytosol] + phosphate [cytosol]
   Genes: unknown gene and HMPREF0276_RS02085 and unknown gene

19. cadmium transport out via ABC system, EC 3.6.3.3, 3.6.3.46
   ATP [cytosol] + Cadmium [cytosol] + H2O [cytosol] → ADP [cytosol] + Cadmium [extracellular space] + H+ [cytosol] + phosphate [cytosol]
   Genes: HMPREF0276_RS00475 or HMPREF0276_RS00625 or HMPREF0276_RS00045

20. cadmium transport out via antiport, reversible
   Cadmium [cytosol] + H+ [extracellular space] + potassium [extracellular space] ⇌ Cadmium [extracellular space] + H+ [cytosol] + potassium [cytosol]
   Genes: HMPREF0276_RS01155

21. potassium transport via uniport reversible (facilitated diffusion)
   potassium [extracellular space] ⇌ potassium [cytosol]

22. potassium proton antiporter irreversible
   H+ [extracellular space] + potassium [cytosol] → H+ [cytosol] + potassium [extracellular space]
   Genes: HMPREF0276_RS09495 or HMPREF0276_RS09500

23. Zinc transport out via antiport
   H+ [extracellular space] + potassium [extracellular space] + Zinc [cytosol] ⇌ H+ [cytosol] + potassium [cytosol] + Zinc [extracellular space]
   Genes: HMPREF0276_RS01155

24. zinc transport via ABC system, EC 3.6.3.5
   ATP [cytosol] + H2O [cytosol] + Zinc [extracellular space] → ADP [cytosol] + H+ [cytosol] + phosphate [cytosol] + Zinc [cytosol]
   Genes: (HMPREF0276_RS04350 or HMPREF0276_RS08110 or HMPREF0276_RS10715) and HMPREF0276_RS08100 and (HMPREF0276_RS08105 or HMPREF0276_RS10705)

25. L-cysteinylglycine transport via ABC system
   ATP [cytosol] + L-cysteinylglycine [extracellular space] + H2O [cytosol] → ADP [cytosol] + L-cysteinylglycine [cytosol] + H+ [cytosol] + phosphate [cytosol]
   Genes: HMPREF0276_RS02270 or (HMPREF0276_RS02265 or HMPREF0276_RS04480) or HMPREF0276_RS04495 or (HMPREF0276_RS06455 or HMPREF0276_RS02260)

26. choline transport via proton symport, reversible
   Choline [extracellular space] + H+ [extracellular space] ⇌ Choline [cytosol] + H+ [cytosol]
   Genes: HMPREF0276_RS09895 or HMPREF0276_RS09365 or HMPREF0276_RS00795 or HMPREF0276_RS02600

27. CO2 Transporter via Diffusion
   CO2 [extracellular space] ⇌ CO2 [cytosol]

28. cobalt transport in/out via permease (no H+)
   Co2+ [cytosol] ⇌ Co2+ [extracellular space]
   Genes: HMPREF0276_RS07175

29. M-diaminopimelic acid ABC transport
   meso-2,6-Diaminoheptanedioate [extracellular space] + ATP [cytosol] + H2O [cytosol] → meso-2,6-Diaminoheptanedioate [cytosol] + ADP [cytosol] + H+ [cytosol] + phosphate [cytosol]

30. Gemcitabine (2,2-difluorodeoxycytidine) Purine nucleoside ABC transporter
   ATP [cytosol] + Gemcitabine [extracellular space] + H2O [cytosol] → ADP [cytosol] + Gemcitabine [cytosol] + H+ [cytosol] + phosphate [cytosol]

31. 2,2-Difluorodeoxyuridine export
   2,2-Difluorodeoxyuridine [cytosol] → 2,2-Difluorodeoxyuridine [extracellular space]

32. Deoxyribose transport via ABC system
   ATP [cytosol] + 2-deoxy-D-ribose [extracellular space] + H2O [cytosol] → ADP [cytosol] + 2-deoxy-D-ribose [cytosol] + H+ [cytosol] + phosphate [cytosol]
   Genes: unknown gene and HMPREF0276_RS03200 and HMPREF0276_RS03195 and unknown gene

33. iron (II) transport via ABC system
   ATP [cytosol] + Fe2+ [extracellular space] + H2O [cytosol] → ADP [cytosol] + Fe2+ [cytosol] + H+ [cytosol] + phosphate [cytosol]

34. iron (III) transport via ABC system, EC 3.6.3.30
   ATP [cytosol] + Fe3+ [extracellular space] + H2O [cytosol] → ADP [cytosol] + Fe3+ [cytosol] + H+ [cytosol] + phosphate [cytosol]

35. iron III transport
   Fe3+ [extracellular space] → Fe3+ [cytosol]
   Genes: HMPREF0276_RS04450 and unknown gene

36. iron (III) dicitrate transport via ABC system
   ATP [cytosol] + 2 Citrate [extracellular space] + Fe3+ [extracellular space] + H2O [cytosol] → ADP [cytosol] + 2 Citrate [cytosol] + Fe3+ [cytosol] + H+ [cytosol] + phosphate [cytosol]
   Genes: HMPREF0276_RS04040

37. formate transport in via proton symport
   Formate [extracellular space] + H+ [extracellular space] ⇌ Formate [cytosol] + H+ [cytosol]
   Genes: HMPREF0276_RS02430

38. D-fructose transport via PEP:Pyr PTS
   D-Fructose [extracellular space] + Phosphoenolpyruvate [cytosol] → D-Fructose 1-phosphate [cytosol] + Pyruvate [cytosol]
   Genes: HMPREF0276_RS06115 and HMPREF0276_RS06125 and unknown gene and HMPREF0276_RS06115 and HMPREF0276_RS06115

39. Galactitol transport via PEP:Pyr PTS
   galactitol [extracellular space] + Phosphoenolpyruvate [cytosol] → Galactitol 1-phosphate [cytosol] + Pyruvate [cytosol]
   Genes: unknown genes and HMPREF0276_RS06125 and unknown gene

40. D-galactose transport via ABC system, EC 3.6.3.17
   ATP [cytosol] + D-Galactose [extracellular space] + H2O [cytosol] → ADP [cytosol] + D-Galactose [cytosol] + H+ [cytosol] + phosphate [cytosol]

41. D-glucosamine transport via PEP:Pyr PTS
   D-Glucosamine [extracellular space] + Phosphoenolpyruvate [cytosol] → D-Glucosamine 6-phosphate [cytosol] + Pyruvate [cytosol]
   Genes: unknown gene and HMPREF0276_RS06125

42. Glycoaldehydye reversible transport
   glycolaldehyde [extracellular space] ⇌ glycolaldehyde [cytosol]

43. D-glucose transport via ABC system, EC 3.6.3.17
   ATP [cytosol] + D-glucose [extracellular space] + H2O [cytosol] → ADP [cytosol] + D-glucose [cytosol] + H+ [cytosol] + phosphate [cytosol]

44. D-glucose transport via PEP:Pyr PTS
   D-glucose [extracellular space] + Phosphoenolpyruvate [cytosol] → D-Glucose 6-phosphate [cytosol] + Pyruvate [cytosol]
   Genes: unknown genes and HMPREF0276_RS06125 and unknown genes

45. L-glutamine transport via ABC system, EC 3.6.3.21
   ATP [cytosol] + L-glutamine [extracellular space] + H2O [cytosol] → ADP [cytosol] + L-glutamine [cytosol] + H+ [cytosol] + phosphate [cytosol]
   Genes: unknown genes and HMPREF0276_RS07735

46. L-glutamate transport via proton symport, reversible
   L-glutamate [extracellular space] + H+ [extracellular space] ⇌ L-glutamate [cytosol] + H+ [cytosol]
   Genes: HMPREF0276_RS00260 or HMPREF0276_RS09830

47. Glycyl-L-asparagine transport via ABC system
   ATP [cytosol] + Glycyl-L-asparagine [extracellular space] + H2O [cytosol] → ADP [cytosol] + Glycyl-L-asparagine [cytosol] + H+ [cytosol] + phosphate [cytosol]
   Genes: HMPREF0276_RS02270 or (HMPREF0276_RS02265 or HMPREF0276_RS04480) or HMPREF0276_RS04495 or (HMPREF0276_RS02260 or HMPREF0276_RS06455)

48. Glycyl-L-aspartate transport via ABC system
   ATP [cytosol] + Glycyl-L-aspartate [extracellular space] + H2O [cytosol] → ADP [cytosol] + Glycyl-L-aspartate [cytosol] + H+ [cytosol] + phosphate [cytosol]
   Genes: HMPREF0276_RS02270 or (HMPREF0276_RS04480 or HMPREF0276_RS02265) or HMPREF0276_RS04495 or (HMPREF0276_RS06455 or HMPREF0276_RS02260)

49. Glycine betaine transport via ABC system
   ATP [cytosol] + glycine betaine [extracellular space] + H2O [cytosol] → ADP [cytosol] + glycine betaine [cytosol] + H+ [cytosol] + phosphate [cytosol]
   Genes: HMPREF0276_RS03360 or HMPREF0276_RS02445

50. Gly-Cys ABC transporter
   ATP [cytosol] + Gly-Cys [extracellular space] + H2O [cytosol] → ADP [cytosol] + Gly-Cys [cytosol] + H+ [cytosol] + phosphate [cytosol]
   Genes: HMPREF0276_RS02270 or (HMPREF0276_RS02265 or HMPREF0276_RS04480) or HMPREF0276_RS04495 or (HMPREF0276_RS02260 or HMPREF0276_RS06455)

51. Glycerol Transport via Channel
   Glycerol [cytosol] ⇌ Glycerol [extracellular space]
   Genes: HMPREF0276_RS08605

52. Glycyl-L-glutamine transport via ABC system
   ATP [cytosol] + Glycyl-L-glutamine [extracellular space] + H2O [cytosol] → ADP [cytosol] + Glycyl-L-glutamine [cytosol] + H+ [cytosol] + phosphate [cytosol]
   Genes: HMPREF0276_RS02270 or (HMPREF0276_RS04480 or HMPREF0276_RS02265) or HMPREF0276_RS04495 or (HMPREF0276_RS06455 or HMPREF0276_RS02260)

53. Glycyl-L-glutamate transport via ABC system
   ATP [cytosol] + Glycyl-L-glutamate [extracellular space] + H2O [cytosol] → ADP [cytosol] + Glycyl-L-glutamate [cytosol] + H+ [cytosol] + phosphate [cytosol]
   Genes: HMPREF0276_RS02270 or (HMPREF0276_RS04480 or HMPREF0276_RS02265) or HMPREF0276_RS04495 or (HMPREF0276_RS06455 or HMPREF0276_RS02260)

54. Transport of Glycylleucine by the Apical Pept1 Amino Acid Transporters
   Glycylleucine [extracellular space] + H+ [extracellular space] → Glycylleucine [cytosol] + H+ [cytosol]
   Genes: HMPREF0276_RS02270 or (HMPREF0276_RS04480 or HMPREF0276_RS02265) or HMPREF0276_RS04495 or (HMPREF0276_RS02260 or HMPREF0276_RS06455)

55. Glycyl-L-methionine transport via ABC system
   ATP [cytosol] + Glycyl-L-methionine [extracellular space] + H2O [cytosol] → ADP [cytosol] + Glycyl-L-methionine [cytosol] + H+ [cytosol] + phosphate [cytosol]
   Genes: HMPREF0276_RS02270 or (HMPREF0276_RS02265 or HMPREF0276_RS04480) or HMPREF0276_RS04495 or (HMPREF0276_RS02260 or HMPREF0276_RS06455)

56. Glycyl-L-phenylalanine transport via ABC system
   ATP [cytosol] + Glycylphenylalanine [extracellular space] + H2O [cytosol] → ADP [cytosol] + Glycylphenylalanine [cytosol] + H+ [cytosol] + phosphate [cytosol]
   Genes: HMPREF0276_RS02270 or (HMPREF0276_RS02265 or HMPREF0276_RS04480) or HMPREF0276_RS04495 or (HMPREF0276_RS02260 or HMPREF0276_RS06455)

57. Glycyl-L-proline transport via ABC system
   ATP [cytosol] + Glycylproline [extracellular space] + H2O [cytosol] → ADP [cytosol] + Glycylproline [cytosol] + H+ [cytosol] + phosphate [cytosol]
   Genes: HMPREF0276_RS02270 or (HMPREF0276_RS04480 or HMPREF0276_RS02265) or HMPREF0276_RS04495 or (HMPREF0276_RS06455 or HMPREF0276_RS02260)

58. Glycyl-L-tyrosine transport via ABC system
   ATP [cytosol] + Glycyl-L-tyrosine [extracellular space] + H2O [cytosol] → ADP [cytosol] + Glycyl-L-tyrosine [cytosol] + H+ [cytosol] + phosphate [cytosol]
   Genes: HMPREF0276_RS02270 or (HMPREF0276_RS02265 or HMPREF0276_RS04480) or HMPREF0276_RS04495 or (HMPREF0276_RS06455 or HMPREF0276_RS02260)

59. H2O Transport via Diffusion
   H2O [extracellular space] ⇌ H2O [cytosol]

60. Heme transport via ABC system, EC 3.6.3.41
   ATP [cytosol] + H2O [cytosol] + Protoheme [extracellular space] → ADP [cytosol] + H+ [cytosol] + Protoheme [cytosol] + phosphate [cytosol]

61. Mercury (Hg+2) ABC transporter
   ATP [cytosol] + H2O [cytosol] + Hg2+ [cytosol] → ADP [cytosol] + H+ [cytosol] + Hg2+ [extracellular space] + phosphate [cytosol]
   Genes: HMPREF0276_RS00625 or HMPREF0276_RS00045 or HMPREF0276_RS00475

62. Hypoxanthine Transport
   Hypoxanthine [extracellular space] ⇌ Hypoxanthine [cytosol]
   Genes: HMPREF0276_RS08985

63. L-isoleucine reversible transport via proton symport
   H+ [extracellular space] + L-isoleucine [extracellular space] ⇌ H+ [cytosol] + L-isoleucine [cytosol]
   Genes: HMPREF0276_RS04505

64. L-leucine reversible transport via proton symport
   H+ [extracellular space] + L-leucine [extracellular space] ⇌ H+ [cytosol] + L-leucine [cytosol]
   Genes: HMPREF0276_RS04505

65. L-Lactate Reversible Transport via Proton Symport
   H+ [extracellular space] + L-lactate [extracellular space] ⇌ H+ [cytosol] + L-lactate [cytosol]
   Genes: HMPREF0276_RS06755

66. maltohexaose transport via ABC system
   ATP [cytosol] + H2O [cytosol] + Maltohexaose [extracellular space] → ADP [cytosol] + H+ [cytosol] + Maltohexaose [cytosol] + phosphate [cytosol]
   Genes: HMPREF0276_RS03145 or HMPREF0276_RS03140 or HMPREF0276_RS03155 or HMPREF0276_RS03150

67. Maltotriose transport via ABC system, EC 3.6.3
   ATP [cytosol] + H2O [cytosol] + maltotriose [extracellular space] → ADP [cytosol] + H+ [cytosol] + maltotriose [cytosol] + phosphate [cytosol]
   Genes: HMPREF0276_RS03140 and HMPREF0276_RS03150 and HMPREF0276_RS03155 and HMPREF0276_RS03145

68. maltose transport via ABC system, EC 3.6.3.19
   ATP [cytosol] + H2O [cytosol] + Maltose [extracellular space] → ADP [cytosol] + H+ [cytosol] + Maltose [cytosol] + phosphate [cytosol]
   Genes: HMPREF0276_RS03155 or (HMPREF0276_RS03145 and HMPREF0276_RS03150 and HMPREF0276_RS03140)

69. maltose transport via PEP:Pyr PTS
   Maltose [extracellular space] + Phosphoenolpyruvate [cytosol] → Maltose 6-phosphate [cytosol] + Pyruvate [cytosol]
   Genes: unknown genes and HMPREF0276_RS06125 and unknown gene

70. D-mannose transport via PEP:Pyr PTS
   D-Mannose [extracellular space] + Phosphoenolpyruvate [cytosol] → D-Mannose 6-phosphate [cytosol] + Pyruvate [cytosol]
   Genes: HMPREF0276_RS06125 and HMPREF0276_RS03290 and HMPREF0276_RS03290 and unknown gene and HMPREF0276_RS03290

71. L-methionyl-L-alanine transport via ABC system
   ATP [cytosol] + H2O [cytosol] + L-methionyl-L-alanine [extracellular space] → ADP [cytosol] + H+ [cytosol] + L-methionyl-L-alanine [cytosol] + phosphate [cytosol]
   Genes: HMPREF0276_RS02270 or (HMPREF0276_RS02265 or HMPREF0276_RS04480) or HMPREF0276_RS04495 or (HMPREF0276_RS06455 or HMPREF0276_RS02260)

72. D-methionine transport via ABC system
   ATP [cytosol] + H2O [cytosol] + D-Methionine [extracellular space] → ADP [cytosol] + H+ [cytosol] + D-Methionine [cytosol] + phosphate [cytosol]
   Genes: HMPREF0276_RS02790 and unknown gene and HMPREF0276_RS02780

73. L-methionine S-oxide transport via ABC system
   ATP [cytosol] + H2O [cytosol] + L-Methionine Sulfoxide [extracellular space] → ADP [cytosol] + H+ [cytosol] + L-Methionine Sulfoxide [cytosol] + phosphate [cytosol]
   Genes: HMPREF0276_RS02790 and unknown gene and HMPREF0276_RS02780

74. L-methionine R-oxide transport via ABC system
   ATP [cytosol] + H2O [cytosol] + L-methionine-R-sulfoxide [extracellular space] → ADP [cytosol] + H+ [cytosol] + L-methionine-R-sulfoxide [cytosol] + phosphate [cytosol]
   Genes: HMPREF0276_RS02780 and HMPREF0276_RS02790 and unknown gene

75. L-methionine transport via ABC system
   ATP [cytosol] + H2O [cytosol] + L-methionine [extracellular space] → ADP [cytosol] + H+ [cytosol] + L-methionine [cytosol] + phosphate [cytosol]
   Genes: HMPREF0276_RS02780 and unknown gene and HMPREF0276_RS02790

76. mannitol transport via PEP:Pyr PTS
   D-Mannitol [extracellular space] + Phosphoenolpyruvate [cytosol] → D-Mannitol 1-phosphate [cytosol] + Pyruvate [cytosol]
   Genes: unknown gene and HMPREF0276_RS06125 and unknown genes

77. manganese transport in via proton symport
   H+ [extracellular space] + Mn2+ [extracellular space] → H+ [cytosol] + Mn2+ [cytosol]

78. Sodium Proton Antiporter (H:Na Is 1:1)
   H+ [extracellular space] + Sodium [cytosol] ⇌ H+ [cytosol] + Sodium [extracellular space]
   Genes: HMPREF0276_RS07450 or (unknown gene and HMPREF0276_RS07450)

79. Transport of Ammonium ion, EC 3.2.1.18
   Ammonium [extracellular space] ⇌ Ammonium [cytosol]

80. nitrite transport in via proton symport, reversible
   H+ [extracellular space] + Nitrite [extracellular space] ⇌ H+ [cytosol] + Nitrite [cytosol]
   Genes: HMPREF0276_RS02430

81. O2 transport in via diffusion
   O2 [extracellular space] → O2 [cytosol]

82. Octadecanoate transport via proton symport
   H+ [extracellular space] + octadecanoate (n-C18:0) [extracellular space] → H+ [cytosol] + octadecanoate (n-C18:0) [cytosol]

83. Oxalate secretion by diffusion
   oxalate(2-) [cytosol] → oxalate(2-) [extracellular space]

84. Lead (Pb+2) ABC transporter
   ATP [cytosol] + H2O [cytosol] + Lead [cytosol] → ADP [cytosol] + H+ [cytosol] + Lead [extracellular space] + phosphate [cytosol]
   Genes: HMPREF0276_RS00625 or HMPREF0276_RS00045 or HMPREF0276_RS00475

85. phosphate transport via ABC system, EC 3.6.3.27
   ATP [cytosol] + H2O [cytosol] + phosphate [extracellular space] → ADP [cytosol] + H+ [cytosol] + 2 phosphate [cytosol]
   Genes: HMPREF0276_RS08345 and HMPREF0276_RS08350 and HMPREF0276_RS08355 and HMPREF0276_RS08340

86. Transport of Orthophosphate, EC 3.2.1.18
   H+ [extracellular space] + phosphate [extracellular space] ⇌ H+ [cytosol] + phosphate [cytosol]
   Genes: HMPREF0276_RS04210

87. Diphosphate export via proton symport
   H+ [cytosol] + Diphosphate [cytosol] → H+ [extracellular space] + Diphosphate [extracellular space]
   Genes: HMPREF0276_RS04210

88. Transport of Proline via Pat4
   L-proline [extracellular space] ⇌ L-proline [cytosol]
   Genes: HMPREF0276_RS03345 or HMPREF0276_RS00375

89. L-proline transport via ABC system
   ATP [cytosol] + H2O [cytosol] + L-proline [extracellular space] → ADP [cytosol] + H+ [cytosol] + phosphate [cytosol] + L-proline [cytosol]
   Genes: HMPREF0276_RS02445 or HMPREF0276_RS03360

90. L proline transport in via proton symport
   H+ [extracellular space] + L-proline [extracellular space] → H+ [cytosol] + L-proline [cytosol]
   Genes: HMPREF0276_RS00375 or HMPREF0276_RS03345

91. Na+/Proline-L Symporter
   Sodium [extracellular space] + L-proline [extracellular space] → Sodium [cytosol] + L-proline [cytosol]
   Genes: HMPREF0276_RS10165

92. riboflavin transport in via proton symport reversible
   H+ [extracellular space] + Riboflavin [extracellular space] ⇌ H+ [cytosol] + Riboflavin [cytosol]

93. salicin transport via PEP:Pyr PTS
   Phosphoenolpyruvate [cytosol] + Salicin [extracellular space] → Pyruvate [cytosol] + Salicin 6-phosphate [cytosol]
   Genes: HMPREF0276_RS10915 and unknown gene and HMPREF0276_RS06125 and HMPREF0276_RS10915 and HMPREF0276_RS10915

94. D sorbitol transport via PEPPyr PTS
   Phosphoenolpyruvate [cytosol] + D-glucitol [extracellular space] → Pyruvate [cytosol] + D-Sorbitol 6-phosphate [cytosol]
   Genes: unknown genes and HMPREF0276_RS06125 and unknown gene

95. L-serine reversible transport via proton symport
   H+ [extracellular space] + L-serine [extracellular space] ⇌ H+ [cytosol] + L-serine [cytosol]
   Genes: HMPREF0276_RS06210 or HMPREF0276_RS08835 or HMPREF0276_RS00915 or HMPREF0276_RS00885

96. sulfate transport in via proton symport
   H+ [extracellular space] + sulfate [extracellular space] ⇌ H+ [cytosol] + sulfate [cytosol]
   Genes: HMPREF0276_RS00720

97. spermidine transport via ABC system, EC 3.6.3.31
   ATP [cytosol] + H2O [cytosol] + Spermidine [extracellular space] → ADP [cytosol] + H+ [cytosol] + phosphate [cytosol] + Spermidine [cytosol]

98. Succintate transport via proton symport (3 H)
   3 H+ [extracellular space] + Succinate [extracellular space] → 3 H+ [cytosol] + Succinate [cytosol]
   Genes: unknown gene and HMPREF0276_RS07020

99. succinate transport via proton symport
   H+ [extracellular space] + Succinate [extracellular space] ⇌ H+ [cytosol] + Succinate [cytosol]

100. sucrose transport via PEP:Pyr PTS, EC 2.7.1.69
   Phosphoenolpyruvate [cytosol] + Sucrose [extracellular space] → Pyruvate [cytosol] + Sucrose 6-phosphate [cytosol]
   Genes: unknown genes and HMPREF0276_RS06125

101. sulfate transport via ABC system, EC 3.6.3.25
   ATP [cytosol] + H2O [cytosol] + sulfate [extracellular space] → ADP [cytosol] + H+ [cytosol] + phosphate [cytosol] + sulfate [cytosol]
   Genes: HMPREF0276_RS03435

102. thiamine transport via ABC system
   ATP [cytosol] + H2O [cytosol] + Thiamin [extracellular space] → ADP [cytosol] + H+ [cytosol] + phosphate [cytosol] + Thiamin [cytosol]
   Genes: HMPREF0276_RS02230 and HMPREF0276_RS02225 and unknown gene

103. trehalose transport via PEP:Pyr PTS, EC 2.7.1.69
   Phosphoenolpyruvate [cytosol] + Trehalose [extracellular space] → Pyruvate [cytosol] + alpha,alpha-Trehalose 6-phosphate [cytosol]
   Genes: unknown gene and HMPREF0276_RS06125 and unknown genes

104. L-tyrosine reversible transport via proton symport
   H+ [extracellular space] + L-tyrosine [extracellular space] ⇌ H+ [cytosol] + L-tyrosine [cytosol]

105. uracil transport in via proton symport
   H+ [extracellular space] + uracil [extracellular space] → H+ [cytosol] + uracil [cytosol]
   Genes: HMPREF0276_RS06100

106. L-valine reversible transport via proton symport
   H+ [extracellular space] + L-valine [extracellular space] ⇌ H+ [cytosol] + L-valine [cytosol]
   Genes: HMPREF0276_RS04505

107. xanthine transport in via proton symport
   H+ [extracellular space] + Xanthine [extracellular space] → H+ [cytosol] + Xanthine [cytosol]
   Genes: HMPREF0276_RS03965

108. Major Facilitator (Mfs) Tcdb:2.A.18.6.3
   L-glutamate [extracellular space] + Sodium [extracellular space] → L-glutamate [cytosol] + Sodium [cytosol]
   Genes: HMPREF0276_RS09830 or HMPREF0276_RS00260

109. Y+Lat2 Utilized Transport
   L-arginine [extracellular space] + Ornithine [cytosol] ⇌ L-arginine [cytosol] + Ornithine [extracellular space]
   Genes: HMPREF0276_RS09635

110. Major Facilitator(MFS) TCDB:2.A.1.14.6
   Chloride [extracellular space] ⇌ Chloride [cytosol]

111. Copper transport via ABC system, EC 3.6.3.4
   ATP [cytosol] + Cu2+ [extracellular space] + H2O [cytosol] → ADP [cytosol] + Cu2+ [cytosol] + H+ [cytosol] + phosphate [cytosol]
   Genes: HMPREF0276_RS00475 or HMPREF0276_RS00625 or HMPREF0276_RS00045

112. Copper export via ATPase, EC 3.6.3, 3.6.3.4
   ATP [cytosol] + Cu2+ [cytosol] + H2O [cytosol] → ADP [cytosol] + Cu2+ [extracellular space] + H+ [cytosol] + phosphate [cytosol]
   Genes: HMPREF0276_RS00625 or HMPREF0276_RS00045 or HMPREF0276_RS00475

113. magnesium transport via ABC system, EC 3.6.3.2
   ATP [cytosol] + H2O [cytosol] + magnesium [extracellular space] → ADP [cytosol] + H+ [cytosol] + magnesium [cytosol] + phosphate [cytosol]

114. magnesium transport in/out via permease (no H+)
   magnesium [cytosol] ⇌ magnesium [extracellular space]
   Genes: HMPREF0276_RS07175

115. D-ribose transport out via ABC system
   ATP [cytosol] + H2O [cytosol] + D-ribose [cytosol] → ADP [cytosol] + H+ [cytosol] + phosphate [cytosol] + D-ribose [extracellular space]
   Genes: HMPREF0276_RS03195 and unknown genes and HMPREF0276_RS03200

116. D-ribose transport via ABC system, EC 3.6.3.17
   ATP [cytosol] + H2O [cytosol] + D-ribose [extracellular space] → ADP [cytosol] + H+ [cytosol] + phosphate [cytosol] + D-ribose [cytosol]
   Genes: unknown gene and HMPREF0276_RS03200 and HMPREF0276_RS03195 and unknown gene

Genes: HMPREF0276_RS06125, HMPREF0276_RS00565, HMPREF0276_RS02085, HMPREF0276_RS02270, HMPREF0276_RS02265, HMPREF0276_RS04480, HMPREF0276_RS04495, HMPREF0276_RS06455, HMPREF0276_RS02260, HMPREF0276_RS04075, HMPREF0276_RS10915, HMPREF0276_RS07020, HMPREF0276_RS06035, HMPREF0276_RS00475, HMPREF0276_RS00625, HMPREF0276_RS00045, HMPREF0276_RS01155, HMPREF0276_RS09895, HMPREF0276_RS09365, HMPREF0276_RS00795, HMPREF0276_RS02600, HMPREF0276_RS07175, HMPREF0276_RS03200, HMPREF0276_RS03195, HMPREF0276_RS04450, HMPREF0276_RS04040, HMPREF0276_RS02430, HMPREF0276_RS06115, HMPREF0276_RS07735, HMPREF0276_RS00260, HMPREF0276_RS09830, HMPREF0276_RS03360, HMPREF0276_RS02445, HMPREF0276_RS08605, HMPREF0276_RS08985, HMPREF0276_RS04505, HMPREF0276_RS09495, HMPREF0276_RS09500, HMPREF0276_RS06755, HMPREF0276_RS03145, HMPREF0276_RS03140, HMPREF0276_RS03155, HMPREF0276_RS03150, HMPREF0276_RS03290, HMPREF0276_RS02790, HMPREF0276_RS02780, HMPREF0276_RS07450, HMPREF0276_RS08345, HMPREF0276_RS08350, HMPREF0276_RS08355, HMPREF0276_RS08340, HMPREF0276_RS04210, HMPREF0276_RS03345, HMPREF0276_RS00375, HMPREF0276_RS10165, HMPREF0276_RS06210, HMPREF0276_RS08835, HMPREF0276_RS00915, HMPREF0276_RS00885, HMPREF0276_RS00720, HMPREF0276_RS03435, HMPREF0276_RS02230, HMPREF0276_RS02225, HMPREF0276_RS06100, HMPREF0276_RS03965, HMPREF0276_RS04350, HMPREF0276_RS08110, HMPREF0276_RS10715, HMPREF0276_RS08100, HMPREF0276_RS08105, HMPREF0276_RS10705, HMPREF0276_RS09635